Glycerolipid metabolism in Xanthomonas campestris pv. vesicatoria (strain 85-10)
Subsystem of Path2Models BMID000000140358, a genome-scale metabolic model of Xanthomonas campestris pv. vesicatoria (strain 85-10). It holds 9 reactions and 19 genes.
The model assigns no subsystems; reactions are grouped by the KEGG pathway of their KEGG reaction, so a group may be only a fragment of its pathway. Arrows are two-way because the pipeline did not curate directions.

- H(+) + 3-phospho-D-glycerate + ADP ⇌ D-glycerate + ATP in the intracellular. ATP:(R)-glycerate 3-phosphotransferase (EC 2.7.1.31), encoded by XCV4472 or MetaCyc_GJF8_4591_MONOMER.
- H2O + D-glyceraldehyde + NAD(+) ⇌ 2 H(+) + NADH(2-) + D-glycerate in the intracellular. D-Glyceraldehyde:NAD+ oxidoreductase (EC 1.2.1.3), encoded by XCV0105 or XCV0917 or XCV1838 or XCV4345 or MetaCyc_GJF8_932_MONOMER or MetaCyc_GJF8_4459_MONOMER.
- a 1,2-diacylglycerol-3-phosphate + CoA ⇌ 1-acyl-sn-glycerol 3-phosphate + acyl-CoA in the intracellular. acyl-CoA:1-acyl-sn-glycerol-3-phosphate 2-O-acyltransferase (EC 2.3.1.51), encoded by XCV0180 or XCV4187 or MetaCyc_GJF8_183_MONOMER.
- CoA + 1-acyl-sn-glycerol 3-phosphate ⇌ acyl-CoA + sn-glycerol 3-phosphate(2-) in the intracellular. acyl-CoA:sn-glycerol-3-phosphate 1-O-acyltransferase (EC 2.3.1.15), encoded by XCV4371 or MetaCyc_GJF8_4485_MONOMER.
- H(+) + sn-glycerol 3-phosphate(2-) + ADP ⇌ ATP + alditol in the intracellular. ATP:glycerol 3-phosphotransferase (EC 2.7.1.30), encoded by XCV0372 or MetaCyc_GJF8_378_MONOMER.
- H2O + sn-glycerol 3-phosphate(2-) ⇌ alditol + phosphate in the intracellular. sn-glycerol-3-phosphate phosphohydrolase (EC 3.1.3.21), encoded by XCV0372.
- Diglucosyl-diacylglycerol + sn-glycerol 3-phosphate(2-) ⇌ Glycerophosphoglycoglycerolipid + 1,2-diacyl-sn-glycerol in the intracellular. Phosphatidylglycerol:membrane-derived-oligosaccharide-D-glucose glycerophosphotransferase (EC 2.7.8.20), encoded by XCV0446.
- H(+) + a 1,2-diacylglycerol-3-phosphate + ADP ⇌ ATP + 1,2-diacyl-sn-glycerol in the intracellular. ATP:1,2-diacylglycerol 3-phosphotransferase (EC 2.7.1.107), encoded by XCV0890 or MetaCyc_GJF8_905_MONOMER.
- 1,2-diacyl-sn-glycerol + phosphate ⇌ a 1,2-diacylglycerol-3-phosphate + H2O in the intracellular. 1,2-diacyl-sn-glycerol 3-phosphate phosphohydrolase (EC 3.1.3.4, 3.1.3.81), encoded by XCV0890 or MetaCyc_GJF8_3651_MONOMER.